Fatty Acid Degradation in Thermoflexus hugenholtzii JAD2
Subsystem of EMBL GEMs Thermoflexus hugenholtzii JAD2, a genome-scale metabolic model of Thermoflexus hugenholtzii JAD2. It holds 3 reactions and 4 genes.
The model file names no subsystems; reactions are grouped by the subsystem or pathway that their identifiers have in BiGG, VMH, KEGG or MetaCyc, so a group may be only a fragment of its pathway.

1. Acyl-CoA dehydrogenase (butanoyl-CoA), EC 1.3.99.2
   Crotonoyl-CoA + H+ + Nicotinamide adenine dinucleotide - reduced -> Butanoyl-CoA + Nicotinamide adenine dinucleotide  (cytosol)
   Genes: CFB18_RS04750 or WP_088571530.1

2. Acyl-CoA dehydrogenase (hexanoyl-CoA), EC 1.3.1.44
   H+ + Trans-Hex-2-enoyl-CoA + Nicotinamide adenine dinucleotide - reduced -> Hexanoyl-CoA (n-C6:0CoA) + Nicotinamide adenine dinucleotide  (cytosol)
   Genes: WP_088571530.1

3. Fatty acid  CoA ligase  tetradecanoate
   ATP + Coenzyme A + Tetradecanoate (n-C14:0) -> AMP + Diphosphate + Tetradecanoyl-CoA (n-C14:0CoA)  (cytosol)
   Genes: CFB18_RS02490 or CFB18_RS14640